Synthesis of bile acids and bile salts via 7alpha-hydroxycholesterol

Organism: Plasmodium falciparum
Source: Reactome R-PFA-193368; GO: bile acid biosynthetic process (GO:0006699)

Inferred computationally, by protein orthology, from the curated human pathway; names of forms and residue numbers follow that pathway's proteins.

PMID: 12543708

Parent pathway: Synthesis of bile acids and bile salts

Steps:

Step 1. ABCB11 transports bile salts from cytosol to extracellular region
ATP [cytosol] + bile salts [cytosol] + H2O [cytosol] → bile salts [extracellular region] + Pi [cytosol] + ADP [cytosol]
Catalysed by: Homologues of ABCB11 [plasma membrane], ABC-type bile acid transporter activity
Where:
  bile salts = any of GCCA, GCDCA, TCCA, TCDCA
  GCCA = glycocholate
  GCDCA = glycochenodeoxycholate
  TCCA = taurocholate
  TCDCA = taurochenodeoxycholic acid
  Homologues of ABCB11 = any of ABCB11 (PF3D7_0523000), ABCB11 (ABCB6), ABCB11 (PF3D7_1145500), ABCB11 (PF3D7_1447900)
PMID: 14699511, 12404239, 16039748, 12404240

Participating genes (4): ABCB6, PF3D7_0523000, PF3D7_1145500, PF3D7_1447900